Organism: Agromyces badenianii. Proteins placed by automatic annotation (unreviewed entries).

Sub-pathway: L-seryl-tRNA(Sec) from L-serine and tRNA(Sec)
Step 1 of 1: serine--tRNA ligase (EC 6.1.1.11). Genes: serS (DCE93_01185, A0A2S0WT88)
  tRNA(Ser) + L-serine + ATP = L-seryl-tRNA(Ser) + AMP + diphosphate + H(+) [RHEA:12292]
  tRNA(Sec) + L-serine + ATP = L-seryl-tRNA(Sec) + AMP + diphosphate + H(+) [RHEA:42580]

Pathway: selenocysteinyl-tRNA(Sec) biosynthesis (aminoacyl-trna biosynthesis) in Agromyces badenianii.
